Organism: Clostridium chromiireducens. Proteins placed by automatic annotation (unreviewed entries).

Sub-pathway: UDP-alpha-D-glucuronate from UDP-alpha-D-glucose
Step 1 of 1: UDP-glucose 6-dehydrogenase (EC 1.1.1.22). Genes: ywqF (CLCHR_36370, A0A1V4IHL4)
  UDP-alpha-D-glucose + 2 NAD(+) + H2O = UDP-alpha-D-glucuronate + 2 NADH + 3 H(+) [RHEA:23596]

Pathway: UDP-alpha-D-glucuronate biosynthesis (nucleotide-sugar biosynthesis) in Clostridium chromiireducens.
